Menaquinone biosynthesis in Arenibacter nanhaiticus

Class: Quinol/quinone metabolism. Proteins placed by automatic annotation (unreviewed entries).

Sub-pathway: menaquinol from 1,4-dihydroxy-2-naphthoate
Step 1 of 2: 1,4-dihydroxy-2-naphthoate polyprenyltransferase (EC 2.5.1.74). Genes: menA (SAMN04487911_11032, A0A1M6G5I9)
  an all-trans-polyprenyl diphosphate + 1,4-dihydroxy-2-naphthoate + H(+) = a 2-demethylmenaquinol + CO2 + diphosphate [RHEA:26478]
Step 2 of 2: demethylmenaquinone methyltransferase (EC 2.1.1.163). Genes: menG (SAMN04487911_11345, A0A1M6H987)
  a 2-demethylmenaquinol + S-adenosyl-L-methionine = a menaquinol + S-adenosyl-L-homocysteine + H(+) [RHEA:42640]

Not placed at a step:
Member: 2-succinyl-5-enolpyruvyl-6-hydroxy-3-cyclohexene-1-carboxylic-acid synthase (EC 2.2.1.9). Genes: menD (SAMN04487911_11028, A0A1M6G4L3)
  isochorismate + 2-oxoglutarate + H(+) = 5-enolpyruvoyl-6-hydroxy-2-succinyl-cyclohex-3-ene-1-carboxylate + CO2 [RHEA:25593]
Member: 1,4-dihydroxy-2-naphthoyl-CoA synthase (EC 4.1.3.36). Genes: menB (SAMN04487911_10980, A0A1M6FTL9)
  2-succinylbenzoyl-CoA + H(+) = 1,4-dihydroxy-2-naphthoyl-CoA + H2O [RHEA:26562]
